Organism: Salvia bowleyana
Source: MapMan bin assignment (PLAZA 5.0)

Genes assigned to this bin (1):
- SalBow1G2810

MapMan bin: RNA processing > RNA modification > pseudouridylation > tRNA pseudouridine synthase (TruB)
Identifier: 16.5.3.2
Parent bin: RNA processing > RNA modification > pseudouridylation
